CTP biosynthesis via de novo pathway in Rufibacter radiotolerans

Class: Pyrimidine metabolism. Proteins placed by automatic annotation (unreviewed entries).

Sub-pathway: UDP from UMP (UMPK route)
Step 1 of 1: UMP kinase (EC 2.7.4.22). Genes: pyrH (TH63_00995, A0A0H4VGW7)
  UMP + ATP = UDP + ADP [RHEA:24400]

Sub-pathway: CTP from UDP
Step 2 of 2: CTP synthase (glutamine hydrolyzing) (EC 6.3.4.2). Genes: pyrG (TH63_06140, A0A0H4W4G4)
  UTP + L-glutamine + ATP + H2O = CTP + L-glutamate + ADP + phosphate + 2 H(+) [RHEA:26426]
  L-glutamine + H2O = L-glutamate + NH4(+) [RHEA:15889]
  UTP + NH4(+) + ATP = CTP + ADP + phosphate + 2 H(+) [RHEA:16597]
